Tricarboxylic acid cycle in Marixanthomonas spongiae

Class: Carbohydrate metabolism. Proteins placed by automatic annotation (unreviewed entries).

Sub-pathway: (S)-malate from fumarate
Step 1 of 1: fumarate hydratase (EC 4.2.1.2). Genes: fumC (DDV96_12065, A0A2U0HYC8)
  (S)-malate = fumarate + H2O [RHEA:12460]

Sub-pathway: oxaloacetate from (S)-malate (quinone route)
Step 1 of 1: malate dehydrogenase (quinone) (EC 1.1.5.4). Genes: mqo (DDV96_09100, A0A2U0I0P3)
  (S)-malate + a quinone = a quinol + oxaloacetate [RHEA:46012]

Sub-pathway: isocitrate from oxaloacetate
Step 1 of 2: citrate synthase (unknown stereospecificity) (EC 2.3.3.16); citrate (Si)-synthase (EC 2.3.3.1). Genes: gltA (DDV96_13540, A0A2U0HWZ9)
  oxaloacetate + acetyl-CoA + H2O = citrate + CoA + H(+) [RHEA:16845]
Step 2 of 2: aconitate hydratase (EC 4.2.1.3). Genes: acnA (DDV96_06095, A0A2U0I3Y9), DDV96_06425 (A0A2U0I458)
  citrate = D-threo-isocitrate [RHEA:10336]

Sub-pathway: succinate from succinyl-CoA (ligase route)
Step 1 of 1: succinate--CoA ligase (ADP-forming) (EC 6.2.1.5); succinate--CoA ligase (GDP-forming) (EC 6.2.1.4). Genes: sucC (DDV96_12610, A0A2U0HXA9), sucD (DDV96_11690, A0A2U0HY67)
  succinate + ATP + CoA = succinyl-CoA + ADP + phosphate [RHEA:17661]
  GTP + succinate + CoA = succinyl-CoA + GDP + phosphate [RHEA:22120]
